Heme O biosynthesis in Ilumatobacter fluminis

Class: Porphyrin-containing compound metabolism. Proteins placed by automatic annotation (unreviewed entries).

Sub-pathway: heme O from protoheme
Step 1 of 1: heme o synthase (EC 2.5.1.141). Genes: ctaB (BDK89_0585, A0A4R7HVX6)
  heme b + (2E,6E)-farnesyl diphosphate + H2O = Fe(II)-heme o + diphosphate [RHEA:28070]
